GABPA: predicted functional interactions
Reactome functional interaction network. Organism: Homo sapiens.

GABPA has a predicted functional interaction (classifier score) with ATF1 (0.90), ELF1 (0.93), ELF2 (0.95), ELK3 (0.93), ETV3 (0.93), FEV (0.96), FHL2 (0.91), FOXJ2 (0.91), GABPB2 (0.94), HOXB5 (0.90), KLF12 (0.91), LHX3 (0.88), MED1 (0.89), NCOA7 (0.91), NFIX (0.91), SP3 (0.94), SP7 (0.91), TYMP (0.89).